MapMan bin: Vesicle trafficking > Golgi-ER retrograde trafficking > Coat protein I (COPI) coatomer machinery > coat protein complex > cargo adaptor F-subcomplex > subunit gamma
Species: Schrenkiella parvula
Database: MapMan bin assignment (PLAZA 5.0)
Identifier: 22.2.1.1.4.2
Parent bin: Vesicle trafficking > Golgi-ER retrograde trafficking > Coat protein I (COPI) coatomer machinery > coat protein complex > cargo adaptor F-subcomplex

Genes assigned to this bin (2):
- Sp3g29400
- Sp7g32250
